EMBL GEMs Desulfonispora thiosulfatigenes DSM 11270: Alternate Carbon Metabolism
Organism: Desulfonispora thiosulfatigenes DSM 11270
46 reactions and 39 genes.
The model file names no subsystems; reactions are grouped by the subsystem or pathway that their identifiers have in BiGG, VMH, KEGG or MetaCyc, so a group may be only a fragment of its pathway.

reaction | equation | compartment | EC | gene rule | PMID
ALCD19: Alcohol dehydrogenase (glycerol) | D-Glyceraldehyde + H+ + NADH <=> Glycerol + NAD+ | cytosol | 1.1.1.72 | WP_084053621.1 | -
GLYK: Glycerol kinase | ATP + Glycerol => ADP + Glycerol 3-phosphate + H+ | cytosol | 2.7.1.30 | WP_084052302.1 | -
G3PD2: Glycerol-3-phosphate dehydrogenase (NADP) | Glycerol 3-phosphate + NADP+ <=> Dihydroxyacetone phosphate + H+ + NADPH | cytosol | 1.1.1.94 | WP_084054031.1 | -
TGBPA: Tagatose-bisphosphate aldolase | D-Tagatose 1,6-biphosphate <=> Dihydroxyacetone phosphate + Glyceraldehyde 3-phosphate | cytosol | 4.1.2.40 | - | -
ALCD4: Alcohol dehydrogenase (butanol) | NAD+ + Butanol <=> Butanal + H+ + NADH | cytosol | 1.1.1, 1.1.1.- | WP_084053621.1 | -
ALDD3y: Aldehyde dehydrogenase (propanal, NADP) | H2O + NADP+ + Propanal => 2 H+ + NADPH + Propionate (n-C3:0) | cytosol | - | WP_084054147.1 | -
ACCOAL: Acetate-CoA ligase (ADP-forming) | ATP + CoA + Propionate (n-C3:0) => ADP + Phosphate + Propanoyl-CoA | cytosol | 6.2.1.13 | - | -
POR3b: Pyruvate synthase | 2-Oxobutanoate + CoA + Ferredoxin (oxidized form 4:2) <=> CO2 + H+ + Propanoyl-CoA + Ferredoxin (reduced form 4:2) | cytosol | - | - | -
PTA2: Phosphate acetyltransferase | Phosphate + Propanoyl-CoA => CoA + Propanoyl phosphate | cytosol | 2.3.1.8 | WP_084053863.1 | -
PPAKr: Propionate kinase | ADP + Propanoyl phosphate <=> ATP + Propionate (n-C3:0) | cytosol | 2.7.2.15 | WP_084052687.1 | -
AMANK: N-acetyl-D-mannosamine kinase | N-Acetyl-D-mannosamine + ATP => N-Acetyl-D-mannosamine 6-phosphate + ADP + H+ | cytosol | 2.7.1.60 | - | -
AMANAPEr: N-acetylmannosamine 6-phosphate epimerase | N-Acetyl-D-mannosamine 6-phosphate <=> N-Acetyl-D-glucosamine 6-phosphate | cytosol | 5.1.3.9 | - | -
AGDC: N-acetylglucosamine-6-phosphate deacetylase | N-Acetyl-D-glucosamine 6-phosphate + H2O => Acetate + D-Glucosamine 6-phosphate | cytosol | 3.5.1.25 | WP_084053021.1 | -
ARABDI: L-fucose isomerase | D Arabinose <=> D-Ribulose | cytosol | 5.3.1.3 | WP_084054133.1 | -
ARAI: L-arabinose isomerase | L-Arabinose <=> L-Ribulose | cytosol | 5.3.1.4 | - | -
RBK_L1: L-ribulokinase (L-ribulose) | ATP + L-Ribulose => ADP + H+ + L-Ribulose 5-phosphate | cytosol | 2.7.1.16 | - | -
RBP4E: L-ribulose-phosphate 4-epimerase | L-Ribulose 5-phosphate <=> D-Xylulose 5-phosphate | cytosol | 5.1.3.4 | WP_084053894.1 | -
CDGUNPD: 3,5-cyclic-nucleotide phosphodiesterase | H2O + Cyclic diguanosine monophosphate => H+ + 5-Phosphoguanylyl(3->5)guanosine | cytosol | - | WP_084051917.1 or WP_084052224.1 or WP_084052235.1 or WP_084052617.1 or WP_084052713.1 or WP_084052784.1 or WP_084052847.1 or WP_084053022.1 or WP_084053423.1 | -
GLTPD: Galactitol-1-phosphate dehydrogenase | Galactitol 1-phosphate + NAD+ <=> H+ + NADH + D-Tagatose 6-phosphate | cytosol | 1.1.1.251, 1.1.1. | - | -
PFK_2: Phosphofructokinase | ATP + D-Tagatose 6-phosphate => ADP + H+ + D-Tagatose 1,6-biphosphate | cytosol | 2.7.1.56 | WP_084052239.1 | -
HPYRRx: Hydroxypyruvate reductase (NADH) | H+ + Hydroxypyruvate + NADH => (R)-Glycerate + NAD+ | cytosol | 1.1.1.81 | WP_084052684.1 | -
LCARS: Lacaldehyde reductase (S-propane-1,2-diol forming) | H+ + L-Lactaldehyde + NADH <=> (S)-Propane-1,2-diol + NAD+ | cytosol | 1.1.1.77 | WP_084053621.1 | -
MMCD: Methylmalonyl-CoA decarboxylase | H+ + (S)-Methylmalonyl-CoA => CO2 + Propanoyl-CoA | cytosol | 4.1.1.9 | - | -
OBTFL: 2-Oxobutanoate formate lyase | 2-Oxobutanoate + CoA => Formate + Propanoyl-CoA | cytosol | 2.3.1.54 | WP_084052394.1 and WP_084052395.1 | -
PACCOAL: Phenylacetate-CoA ligase | ATP + CoA + Phenylacetic acid => AMP + Phenylacetyl-CoA + Diphosphate | cytosol | 6.2.1.30 | WP_084051994.1 or WP_084053069.1 | -
PGLYCP: Phosphoglycolate phosphatase | 2-Phosphoglycolate + H2O => Glycolate + Phosphate | cytosol | 3.1.3.18 | WP_084052050.1 or WP_084053648.1 | -
GLYCTO3: Glycolate oxidase | Glycolate + Menaquinone 8 => Glyoxylate + Menaquinol 8 | cytosol | - | WP_084052100.1 and WP_084054015.1 | -
PGMT: Phosphoglucomutase | D-Glucose 1-phosphate <=> D-Glucose 6-phosphate | cytosol | 5.4.2.5 | WP_084052456.1 or WP_084053010.1 | -
PMANM: Phosphomannomutase | D-Mannose 1-phosphate <=> D-Mannose 6-phosphate | cytosol | 5.4.2.8 | WP_084052881.1 or WP_084052883.1 | -
MAN6PI: Mannose-6-phosphate isomerase | D-Mannose 6-phosphate <=> D-Fructose 6-phosphate | cytosol | 5.3.1.8 | WP_084052881.1 | -
PPM: Phosphopentomutase | Alpha-D-Ribose 1-phosphate <=> Alpha-D-Ribose 5-phosphate | cytosol | 5.4.2, 5.4.2.2, 5.4.2.7 | WP_084054158.1 | -
PPM2: Phosphopentomutase 2 (deoxyribose) | 2-Deoxy-D-ribose 1-phosphate <=> 2-Deoxy-D-ribose 5-phosphate | cytosol | 5.4.2.7 | WP_084054158.1 | -
DRPA: Deoxyribose-phosphate aldolase | 2-Deoxy-D-ribose 5-phosphate => Acetaldehyde + Glyceraldehyde 3-phosphate | cytosol | 4.1.2.4 | WP_084052765.1 | -
ALDD2x: Aldehyde dehydrogenase (acetaldehyde, NAD) | Acetaldehyde + H2O + NAD+ => Acetate + 2 H+ + NADH | cytosol | 1.2.1.5 | WP_084054147.1 | -
ALDD2y: Aldehyde dehydrogenase (acetaldehyde, NADP) | Acetaldehyde + H2O + NADP+ => Acetate + 2 H+ + NADPH | cytosol | 1.2.1.5 | WP_084054147.1 | -
RBK: Ribokinase | ATP + D-Ribose => ADP + H+ + Alpha-D-Ribose 5-phosphate | cytosol | 2.7.1.15 | - | -
UDPG4E: UDPglucose 4-epimerase | UDPglucose <=> UDPgalactose | cytosol | 5.1.3.2 | WP_084052878.1 or WP_084052898.1 or WP_084052944.1 | -
AMALT1: Amylomaltase (maltotriose) | Maltose + Maltotriose => D-Glucose + Maltotetraose | cytosol | 2.4.1.25 | WP_084054002.1 | -
AMALT2: Amylomaltase (maltotetraose) | Maltose + Maltotetraose => D-Glucose + Maltopentaose | cytosol | 2.4.1.25 | WP_084054002.1 | -
AMALT3: Amylomaltase (maltopentaose) | Maltose + Maltopentaose => D-Glucose + Maltohexaose | cytosol | 2.4.1.25 | WP_084054002.1 | -
AMALT4: Amylomaltase (maltohexaose) | Maltose + Maltohexaose => D-Glucose + Maltoheptaose | cytosol | 2.4.1.25 | WP_084054002.1 | -
MLTG5: Maltodextrin glucosidase (maltoheptaose) | H2O + Maltoheptaose => D-Glucose + Maltohexaose | cytosol | 3.2.1.20 | WP_084054001.1 | -
MLTG4: Maltodextrin glucosidase (maltohexaose) | H2O + Maltohexaose => D-Glucose + Maltopentaose | cytosol | 3.2.1.20 | WP_084054001.1 | -
MLTG3: Maltodextrin glucosidase (maltopentaose) | H2O + Maltopentaose => D-Glucose + Maltotetraose | cytosol | 3.2.1.74 | WP_084054001.1 | -
MLTG2: Maltodextrin glucosidase (maltotetraose) | H2O + Maltotetraose => D-Glucose + Maltotriose | cytosol | - | WP_084054001.1 | -
MLTG1: Maltodextrin glucosidase (maltotriose) | H2O + Maltotriose => D-Glucose + Maltose | cytosol | 3.2.1.20 | WP_084054001.1 | -

Genes: WP_084053021.1, WP_084053621.1, WP_084054147.1, WP_084054002.1, WP_084054133.1, WP_084051917.1, WP_084052224.1, WP_084052235.1, WP_084052617.1, WP_084052713.1, WP_084052784.1, WP_084052847.1, WP_084053022.1, WP_084053423.1, WP_084052765.1, WP_084054031.1, WP_084052100.1, WP_084054015.1, WP_084052302.1, WP_084052684.1, WP_084052881.1, WP_084054001.1, WP_084052394.1, WP_084052395.1, WP_084051994.1, WP_084053069.1, WP_084052239.1, WP_084052050.1, WP_084053648.1, WP_084052456.1, WP_084053010.1, WP_084052883.1, WP_084052687.1, WP_084054158.1, WP_084053863.1, WP_084053894.1, WP_084052878.1, WP_084052898.1, WP_084052944.1